2-deoxy-D-ribose 1-phosphate degradation in [Emmonsia] crescens

Class: Carbohydrate degradation. Proteins placed by automatic annotation (unreviewed entries).

Sub-pathway: D-glyceraldehyde 3-phosphate and acetaldehyde from 2-deoxy-alpha-D-ribose 1-phosphate
Step 2 of 2: deoxyribose-phosphate aldolase (EC 4.1.2.4). Genes: GX50_02338 (A0A2B7ZNL9)
  2-deoxy-D-ribose 5-phosphate = D-glyceraldehyde 3-phosphate + acetaldehyde [RHEA:12821]
